AGORA2 Roseomonas cervicalis ATCC 49957, a genome-scale metabolic model of Roseomonas cervicalis ATCC 49957: subsystems with one or two reactions

Carbon fixation pathways in prokaryotes
- 3-hydroxypropanoyl-CoA(4-) <=> Water + acryloyl-CoA(4-) in the cytosol. 3-Hydroxypropionyl-CoA hydro-lyase, encoded by HMPREF0731_RS03710 or HMPREF0731_RS02920 or HMPREF0731_RS14945 or HMPREF0731_RS03605 or HMPREF0731_RS06885 or HMPREF0731_RS03040 or HMPREF0731_RS01040 or HMPREF0731_RS20670.

Aminobenzoate degradation
- 4-nitrophenyl phosphate(2-) + Water => proton + hydrogenphosphate + 4-Hydroxynitrobenzene, p-Nitrophenol in the cytosol. 4-Nitrophenyl phosphate phosphohydrolase (EC 3.1.3.1, 3.1.3.2, 3.1.3.41), encoded by HMPREF0731_RS23310 or HMPREF0731_RS12490 or HMPREF0731_RS15895 or HMPREF0731_RS23130 or HMPREF0731_RS09890 or HMPREF0731_RS00430 or HMPREF0731_RS03090.

Phosphonate and phosphinate metabolism
- (2-Aminoethyl)phosphonate + Pyruvate => L-alanine + Phosphonoacetaldehyde in the cytosol. 2 aminoethylphosphonate pyruvate transaminase (EC 2.6.1.37), encoded by HMPREF0731_RS11475.

Biotin metabolism
- L-alanine + proton + Pimeloyl-CoA <=> 8-Amino-7-oxononanoate + Carbon dioxide + Coenzyme A in the cytosol. 8-amino-7-oxononanoate synthase (EC 2.3.1.47), encoded by HMPREF0731_RS13545.
- Holocarboxylase (biotin covalent bound to Lys residue of apoC) + ATP + Bicarbonate => ADP + Carboxybiotin-carboxyl-carrier protein + proton + hydrogenphosphate in the cytosol. biotin-carboxyl-carrier-protein:carbon-dioxide ligase (ADP-forming), encoded by unknown genes and HMPREF0731_RS20515 and unknown gene.

Others
- NG,NG-Dimethyl-L-arginine + Water <=> L-citrulline + Dimethylamine in the cytosol. NG,NG-Dimethyl-L-arginine dimethylamidohydrolase (EC 3.5.3.18), encoded by HMPREF0731_RS14635.
- Water + Peptide-L-methionine + Oxidized thioredoxin <=> Peptide-L-methionine (R)-S-oxide + Reduced thioredoxin in the cytosol. Peptide-methionine thioredoxin-disulfide S-oxidoreductase, encoded by HMPREF0731_RS17040.

Nucleotide sugar metabolism
- dTTP + D-Glucose 1-phosphate + proton => dTDP-glucose(2-) + Diphosphate in the cytosol. Glucose-1-Phosphate Thymidylyltransferase (EC 2.7.7.24), encoded by HMPREF0731_RS18160.
- dTDP-glucose(2-) => dTDP-4-dehydro-6-deoxy-alpha-D-glucose(2-) + Water in the cytosol. DTDPglucose 4, 6-Dehydratase (EC 4.2.1.46), encoded by HMPREF0731_RS18170 or HMPREF0731_RS02150.

tRNA Charging
- ATP + L-glutamate + tRNA (Glu) => AMP + L-Glutamyl-tRNA(Glu) + Diphosphate in the cytosol. Glutamyl-tRNA synthetase (EC 6.1.1.17), encoded by HMPREF0731_RS00385.

Miscellaneous
- Carbon dioxide + Water <=> proton + Bicarbonate in the cytosol. Carboxylic Acid Dissociation (EC 4.2.1.1), encoded by HMPREF0731_RS10475.

Oxidative phosphorylation
- Water + Diphosphate => proton + 2 hydrogenphosphate in the cytosol. Inorganic Diphosphatase (EC 3.6.1.1), encoded by HMPREF0731_RS22165.

Lipoate metabolism
- ATP + Lipoate <=> lipoyl-AMP(1-) + Diphosphate in the cytosol. RE1944 (EC 2.3.1.65), encoded by HMPREF0731_RS18045.

Sulfur metabolism
- Reduced FMN + O2 + Taurine => Aminoacetaldehyde + FMN + Water + proton + Sulfite in the cytosol. FMN-dependent monooxygenase taurine, encoded by HMPREF0731_RS17585.
- proton + Nicotinamide adenine dinucleotide phosphate - reduced + Oxidized thioredoxin <=> Nicotinamide adenine dinucleotide phosphate + Reduced thioredoxin in the cytosol. Thioredoxin reductase (EC 1.8.1.9), encoded by HMPREF0731_RS10060 or HMPREF0731_RS07510 or HMPREF0731_RS06935.